One subsystem of AGORA2 Shigella dysenteriae Sd197, a genome-scale metabolic model of Shigella dysenteriae Sd197, version 2.01: 14 reactions and 15 genes.

1. 3,4-Dihydroxy-2-butanone-4-phosphate synthase, EC 4.1.99.12
   D-ribulose 5-phosphate(2-) => 3,4-dihydroxy-2-butanone 4-phosphate + Formate + H+  (cytosol)
   Genes: 300267.13.3852_6.peg

2. riboflavin synthase, EC 2.5.1.9
   4-(1-D-Ribitylamino)-5-aminouracil + 3,4-dihydroxy-2-butanone 4-phosphate => 6,7-Dimethyl-8-(1-D-ribityl)lumazine + 2 H2O + phosphate  (cytosol)
   Genes: 300267.13.368_8.peg

3. riboflavin synthase, EC 2.5.1.9
   2 6,7-Dimethyl-8-(1-D-ribityl)lumazine => 4-(1-D-Ribitylamino)-5-aminouracil + Riboflavin  (cytosol)
   Genes: 300267.13.2271_10.peg

4. Riboflavin Kinase, EC 2.7.1.26
   ATP + Riboflavin => ADP + FMN + H+  (cytosol)
   Genes: 300267.13.51_19_17.peg

5. FMN Adenylyltransferase, EC 2.7.7.2
   ATP + FMN + H+ => FAD + Diphosphate  (cytosol)
   Genes: 300267.13.51_19_17.peg

6. Ferroxidase, EC 1.16.3.1
   4 Fe2+ + 4 H+ + O2 => 4 Fe3+ + 2 H2O  (cytosol)
   Genes: g.231.peg.5025

7. GTP cyclohydrolase II, EC 3.5.4.25
   GTP + 3 H2O => 2,5-Diamino-6-hydroxy-4-(5-phosphoribosylamino)-pyrimidine + Formate + 2 H+ + Diphosphate  (cytosol)
   Genes: 300267.13.1603.peg

8. diaminohydroxyphosphoribosylaminopyrimidine deaminase, EC 3.5.4.26
   2,5-Diamino-6-hydroxy-4-(5-phosphoribosylamino)-pyrimidine + H2O + H+ => 5-Amino-6-(5-phosphoribosylamino)uracil + Ammonium  (cytosol)
   Genes: g.231.peg.2890 and g.231.peg.2890

9. 5-amino-6-(5-phosphoribosylamino)uracil reductase, EC 1.1.1.193
   5-Amino-6-(5-phosphoribosylamino)uracil + H+ + NADPH => 5-Amino-6-(5-phosphoribitylamino)uracil + NADP+  (cytosol)
   Genes: 300267.13.369_2_5.peg

10. pyrimidine phosphatase, EC 3.1.3.-
   5-Amino-6-(5-phosphoribitylamino)uracil + H2O => 4-(1-D-Ribitylamino)-5-aminouracil + phosphate  (cytosol)

11. GTP cyclohydrolase II (25drapp), EC 3.5.4.25
   GTP + 3 H2O => 2,5-Diamino-6-(ribosylamino)-4-(3H)-pyrimidinone 5-phosphate + Formate + 2 H+ + Diphosphate  (cytosol)
   Genes: 300267.13.peg.1603

12. diaminohydroxyphosphoribosylaminopryrimidine deaminase (25drapp), EC 3.5.4.26
   2,5-Diamino-6-(ribosylamino)-4-(3H)-pyrimidinone 5-phosphate + H2O + H+ => 5-Amino-6-(5-phosphoribosylamino)uracil + Ammonium  (cytosol)
   Genes: 300267.13.369_2_5.peg

13. GTP diphosphokinase, EC 2.7.6.5
   ATP + GTP => AMP + Guanosine 3-diphosphate 5-triphosphate + H+  (cytosol)
   Genes: g.231.peg.2403 or g.231.peg.4349

14. 5-Nucleotidase (dTMP), EC 3.1.3.35, 3.1.3.5, 3.1.3.89
   H2O + NMN => phosphate + N-Ribosylnicotinamide  (cytosol)
   Genes: (g.231.peg.4104 or g.231.peg.5771) or (g.231.peg.4667 or g.231.peg.4867)

Genes: 300267.13.369_2_5.peg, 300267.13.3852_6.peg, g.231.peg.2890, g.231.peg.5025, 300267.13.51_19_17.peg, 300267.13.1603.peg, 300267.13.peg.1603, g.231.peg.2403, g.231.peg.4349, g.231.peg.4104, g.231.peg.5771, g.231.peg.4667, g.231.peg.4867, 300267.13.368_8.peg, 300267.13.2271_10.peg

Subsystem: Vitamin B2 metabolism